beta-Alanine metabolism - Campylobacter fetus subsp. venerealis 84-112
KEGG pathway cfz00410
Organism: Campylobacter fetus subsp. venerealis 84-112 (Prokaryotes > Bacteria > Campylobacterota > Campylobacter)
The steps and any description are KEGG's general ones. This genome's genes are matched to them by orthology.
Class: Metabolism > Metabolism of other amino acids

Reactions:
- beta-Alanine => Pantothenate. ATP + (R)-Pantoate + beta-Alanine <=> AMP + Diphosphate + Pantothenate (R02473, EC 6.3.2.1). Catalysed by pantoate--beta-alanine ligase: CSG_15070.
- L-Aspartate => beta-Alanine. L-Aspartate <=> beta-Alanine + CO2 (R00489, EC 4.1.1.11). Catalysed by aspartate 1-decarboxylase: CSG_650.
